DTDP-L-rhamnose biosynthesis in Sulfitobacter donghicola DSW-25 = KCTC 12864 = JCM 14565

Class: Carbohydrate biosynthesis. Proteins placed by automatic annotation (unreviewed entries).

Member: dTDP-4-dehydrorhamnose 3,5-epimerase (EC 5.1.3.13). Genes: DSW25_05295 (A0A073IE18)
  dTDP-4-dehydro-6-deoxy-alpha-D-glucose = dTDP-4-dehydro-beta-L-rhamnose [RHEA:16969]
Member: dTDP-4-dehydrorhamnose reductase (EC 1.1.1.133). Genes: DSW25_05285 (A0A073IDC9)
  dTDP-beta-L-rhamnose + NADP(+) = dTDP-4-dehydro-beta-L-rhamnose + NADPH + H(+) [RHEA:21796]
